A KEGG organism pathway
Organism: Candidatus Kinetoplastidibacterium blastocrithidiae (ex Strigomonas culicis) (Prokaryotes > Bacteria > Betaproteobacteria > Kinetoplastidibacterium)
Genes are placed on KEGG's reference pathway by orthology. The organism may not use every step.

[Reactions]
  D-Fructose 1,6-bisphosphate => D-Fructose 6-phosphate. D-Fructose 1,6-bisphosphate + H2O <=> D-Fructose 6-phosphate + Orthophosphate (R00762, EC 3.1.3.11). Catalysed by fructose-1,6-bisphosphatase I: CKBE_00483.
  D-Fructose 1,6-bisphosphate <=> D-Glyceraldehyde 3-phosphate. D-Fructose 1,6-bisphosphate <=> Glycerone phosphate + D-Glyceraldehyde 3-phosphate (R01068, EC 4.1.2.13). Catalysed by fructose-bisphosphate aldolase, class II: cbbA (CKBE_00291).
  D-Glyceraldehyde 3-phosphate <=> Glycerone phosphate (R01015, EC 5.3.1.1). Catalysed by triosephosphate isomerase (TIM): tpiA (CKBE_00621).
  D-Fructose 1-phosphate <=> Glycerone phosphate + D-Glyceraldehyde (R02568, EC 4.1.2.13). Catalysed by fructose-bisphosphate aldolase, class II: cbbA.

Name of this pathway: Fructose and mannose metabolism - Candidatus Kinetoplastidibacterium blastocrithidiae (ex Strigomonas culicis)
KEGG pathway kbl00051
Class: Metabolism > Carbohydrate metabolism
